Phytohormone action > salicylic acid > perception and signal transduction > receptor protein (NPR3/4)
Triticum turgidum, MapMan bin assignment (PLAZA 5.0)

Identifier: 11.8.2.1
Parent bin: Phytohormone action > salicylic acid > perception and signal transduction

Genes assigned to this bin (3):
- TRITD3Bv1G177860
- TRITD3Av1G194800
- TRITD4Av1G201080
